Organism: Pseudoflavonifractor capillosus ATCC 29799
Category: Metabolite Pathway / Metabolic
Propagated by homology from SMP0000997

Summary:
The biosynthesis of ubiquinol starts the interaction of 4-hydroxybenzoic acid interacting with an octaprenyl diphosphate. The former compound comes from the chorismate interacting with a chorismate lyase resulting in the release of a pyruvic acid and a 4-hydroxybenzoic acid. On the other hand, the latter compound, octaprenyl diphosphate is the result of a farnesyl pyrophosphate interacting with an isopentenyl pyrophosphate through an octaprenyl diphosphate synthase resulting in the release of a pyrophosphate and an octaprenyl diphosphate. The 4-hydroxybenzoic acid interacts with octaprenyl diphosphate through a 4-hydroxybenzoate octaprenyltransferase resulting in the release of a pyrophosphate and a 3-octaprenyl-4-hydroxybenzoate. The latter compound then interacts with a hydrogen ion through a 3-octaprenyl-4-hydroxybenzoate carboxy-lyase resulting in the release of a carbon dioxide and a 2-octaprenylphenol. The latter compound interacts with an oxygen molecule and a hydrogen ion through a NADPH driven 2-octaprenylphenol hydroxylase resulting in a NADP, a water molecule and a 2-octaprenyl-6-hydroxyphenol. The 2-octaprenyl-6-hydroxyphenol interacts with an S-adenosylmethionine through a bifunctional 3-demethylubiquinone-8 3-O-methyltransferase and 2-octaprenyl-6-hydroxyphenol methylase resulting in the release of a hydrogen ion, an s-adenosylhomocysteine and a 2-methoxy-6-(all-trans-octaprenyl)phenol. The latter compound then interacts with an oxygen molecule and a hydrogen ion through a NADPH driven 2-octaprenyl-6-methoxyphenol hydroxylase resulting in a NADP, a water molecule and a 2-methoxy-6-all trans-octaprenyl-2-methoxy-1,4-benzoquinol. The latter compound interacts with a S-adenosylmethionine through a bifunctional 2-octaprenyl-6-methoxy-1,4-benzoquinone methylase and S-adenosylmethionine:2-DMK methyltransferase resulting in a s-adenosylhomocysteine, a hydrogen ion and a 6-methoxy-3-methyl-2-all-trans-octaprenyl-1,4-benzoquinol. The 6-methoxy-3-methyl-2-all-trans-octaprenyl-1,4-benzoquinol. interacts with a reduced acceptor, an oxygen molecule through a 2-octaprenyl-3-methyl-6-methoxy-1,4-benzoquinone hydroxylase resulting in the release of a water molecule, an oxidized electron acceptor and a 3-demethylubiquinol-8. The latter compound then interacts with a S-adenosylmethionine through a bifunctional 3-demethylubiquinone-8 3-O-methyltransferase and 2-octaprenyl-6-hydroxyphenol methylase resulting in a hydrogen ion, a S-adenosylhomocysteine and a ubiquinol 8.

Proteins:
Transporter; Oxidoreductase; Methyltransferase domain protein; Methyltransferase; Polyprenyl synthetase

Genes in the diagram:
BACCAP_02325, BACCAP_01293, BACCAP_00412, BACCAP_00689, BACCAP_04861, BACCAP_04315, BACCAP_02297, BACCAP_01427, BACCAP_02026

Compounds and other labels in the diagram:
2-methoxy-6-(all-trans-octaprenyl)phenol;  2-methoxy-6-all trans-octaprenyl-2-methoxy-1,4-benzoquinol; 2-Octaprenyl-6-hydroxyphenol; 2-Octaprenylphenol; 3-demethylubiquinol-8; 3-Octaprenyl-4-hydroxybenzoate; 4-Hydroxybenzoic acid; 4Fe-4S; 6-Methoxy-3-methyl-2-all-trans-octaprenyl-1,4-benzoquinol; Acyl-CoA; Carbon dioxide; Chorismate; Disulfide ; Farnesyl pyrophosphate; Hydrogen Ion; Isopentenyl pyrophosphate; Magnesium; Manganese; NADP; NADPH; Octaprenyl diphosphate; oxidized electron acceptor; Oxygen; Phosphate; Protein; Pyridine; Pyrophosphate; Pyruvic acid; Reduced acceptor; S-Adenosylhomocysteine; S-Adenosylmethionine; Ubiquinol-8; Water

Pathway: Secondary Metabolites: Ubiquinol Biosynthesis (SMP0457307)